Pyrimidine salvage in Natranaerofaba carboxydovora ANCO1

Genome GCF_022539405.1 (Clostridia); 6 of 11 orthologous groups present.

- Cdd, Cytidine deaminase (COG0295; EC 3.5.4.5): ACONDI_RS03190 (WP_241080043.1, 150 aa)
  (1) cytidine + H2O + H(+) = uridine + NH4(+). (2) 2'-deoxycytidine + H2O + H(+) = 2'-deoxyuridine + NH4(+)
- SsnA, Cytosine deaminase (COG0402; EC 3.5.4.1): ACONDI_RS00795 (WP_241079602.1, 441 aa)
  cytosine + H2O + H(+) = uracil + NH4(+)
- PyrR, Uracil phosphoribosyltransferase (COG2065; EC 2.4.2.9): ACONDI_RS14685 (WP_241079279.1, 180 aa)
  UMP + diphosphate = 5-phospho-alpha-D-ribose 1-diphosphate + uracil
- DeoA, Thymidine phosphorylase (COG0213; EC 2.4.2.4): ACONDI_RS07490 (WP_241080844.1, 440 aa)
  thymidine + phosphate = 2-deoxy-alpha-D-ribose 1-phosphate + thymine
- NrdA, Ribonucleotide reductase alpha subunit (COG0209; EC 1.17.4.1): ACONDI_RS14920 (WP_241079326.1, 749 aa)
  a 2'-deoxyribonucleoside 5'-diphosphate + [thioredoxin]-disulfide + H2O = a ribonucleoside 5'-diphosphate + [thioredoxin]-dithiol
- URH1, Pyrimidine-specific ribonucleoside hydrolase (COG1957; EC 3.2.2.8): ACONDI_RS06435 (WP_241080645.1, 288 aa)
  a pyrimidine ribonucleoside + H2O = a pyrimidine nucleobase + D-ribose
Not found in this genome: Upp (COG0035), Udk (COG0572), NrdB (COG0208), Tdk (COG1435), Udp (COG2820)
